Reactions with no subsystem in Mycobacterium goodii X7B
Subsystem of EMBL GEMs Mycobacterium goodii X7B, a genome-scale metabolic model of Mycobacterium goodii X7B. It holds 22 reactions and 18 genes.

- NAD+ + 1-Propanol <=> H+ + NADH + Propanal in the cytosol. Alcohol dehydrogenase (propanol) (EC 1.1.1.202), encoded by WP_049743494.1 or WP_083452730.1.
- 4-Carboxymuconolactone => CO2 + H+ + 5-Oxo-4,5-dihydrofuran-2-acetate in the cytosol. 4 carboxymuconolactone decarboxylase (EC 4.1.1.44), encoded by WP_049744814.1.
- (S)-3-Hydroxydodecanoyl-CoA <=> H2O + Trans Dodec 2 enoyl CoA in the cytosol. 3 hydroxyacyl CoA dehydratase  3 hydroxydodecanoyl CoA, encoded by WP_049744548.1 or WP_049746154.1.
- Acetoacetyl-CoA + H+ + NADH <=> NAD+ + S 3 Hydroxybutyryl CoA in the cytosol. 3 hydroxyacyl CoA dehydrogenase  acetoacetyl CoA, encoded by WP_049744559.1.
- S 3 Hydroxybutyryl CoA <=> Crotonoyl-CoA + H2O in the cytosol. 3 hydroxyacyl CoA dehydratase  3 hydroxybutanoyl CoA, encoded by WP_049744548.1 or WP_049746154.1.
- 4-Hydroxy-2-oxopentanoate => Acetaldehyde + Pyruvate in the cytosol. HOPNTAL3 (EC 4.1.3.39), encoded by WP_049746188.1.
- (S)-2-Acetolactate + H+ + NADPH => (R)-2,3-Dihydroxy-3-methylbutanoate + NADP+ in the cytosol. Acetohydroxy acid isomeroreductase (EC 1.1.1.86), encoded by WP_049746272.1 or WP_049747507.1.
- 3-Oxohexanoyl-CoA + CoA => Acetyl-CoA + Butanoyl-CoA in the cytosol. 3-ketoacyl-CoA thiolase (EC 2.3.1.9), encoded by WP_049744377.1 or WP_049745352.1 or WP_049749015.1.
- Acetoacetyl-CoA + Acetyl-CoA + H2O => CoA + H+ + Hydroxymethylglutaryl CoA in the cytosol. Hydroxymethylglutaryl CoA synthase (ir) (EC 2.3.3.10), no gene assigned.
- 3-Oxooctanoyl-CoA + CoA => Acetyl-CoA + Hexanoyl-CoA (n-C6:0CoA) in the cytosol. 3-ketoacyl-CoA thiolase (EC 2.3.1.9), encoded by WP_049744377.1 or WP_049745352.1 or WP_049749015.1.
- 3-Oxodecanoyl-CoA + CoA => Acetyl-CoA + Octanoyl-CoA (n-C8:0CoA) in the cytosol. 3-ketoacyl-CoA thiolase (EC 2.3.1.9), encoded by WP_049744377.1 or WP_049745352.1 or WP_049749015.1.
- 3-Oxododecanoyl-CoA + CoA => Acetyl-CoA + Decanoyl-CoA (n-C10:0CoA) in the cytosol. 3-ketoacyl-CoA thiolase (EC 2.3.1.9), encoded by WP_049744377.1 or WP_049745352.1 or WP_049749015.1.
- 3-Oxotetradecanoyl-CoA + CoA => Acetyl-CoA + Dodecanoyl-CoA (n-C12:0CoA) in the cytosol. 3-ketoacyl-CoA thiolase (EC 2.3.1.9), encoded by WP_049744377.1 or WP_049745352.1 or WP_049749015.1.
- 3-Oxohexadecanoyl-CoA + CoA => Acetyl-CoA + Tetradecanoyl-CoA (n-C14:0CoA) in the cytosol. 3-ketoacyl-CoA thiolase (EC 2.3.1.9), encoded by WP_049744377.1 or WP_049745352.1 or WP_049749015.1.
- 3-Phospho-D-glycerate <=> D-Glycerate 2-phosphate in the cytosol. Phosphoglycerate mutase (EC 5.4.2.12), encoded by WP_049743663.1 or WP_049745828.1.
- D-Glucose 6-phosphate + H2O => D-Glucose + Phosphate in the cytosol. PPGKr (EC 3.1.3.9), encoded by WP_049747176.1.
- 2 Reduced glutathione + S-Sulfo-L-cysteine <=> L-Cysteine + Oxidized glutathione + H+ + Sulfite in the cytosol. SCYSSL, no gene assigned.
- L-Cysteine + H+ + NADPH => L-Alanine + Hydrogen sulfide + NADP+ in the cytosol. Cysteine lyase (nadph), encoded by WP_049743496.1.
- 0.000215957 10-Formyltetrahydrofolate + 0.497466 L-Alanine + 0.000215957 S-Adenosyl-L-methionine + 0.286451 L-Arginine + 0.233442 L-Asparagine + 0.233442 L-Aspartate + 52.4155 ATP + 0.00504062 Calcium + 0.00504062 Chloride + 0.000557809 CoA + 9.68419e-05 Co2+ + 0.129292 CTP + 0.000686609 Cu2+ + 0.0886878 L-Cysteine + 0.0253397 DATP + 0.0261638 DCTP + 0.0261638 DGTP + 0.0253397 DTTP + 0.000215957 FAD + 0.00650293 Fe2+ + 0.00756142 Fe3+ + 0.254849 L-Glutamine + 0.254849 L-Glutamate + 0.59329 Glycine + 0.208303 GTP + 47.0666 H2O + 0.0917461 L-Histidine + 0.281354 L-Isoleucine + 0.189029 Potassium + 0.436303 L-Leucine + 0.332324 L-Lysine + 0.148832 L-Methionine + 0.00840103 Magnesium + 0.000215957 5,10-Methylenetetrahydrofolate + 0.000669178 Mn2+ + 9.68419e-05 Menaquinol 8 + 0.00177318 NAD+ + 0.000432883 NADP+ + 0.179414 L-Phenylalanine + 0.214074 L-Proline + 0.000215957 Pyridoxal 5'-phosphate + 0.000215957 Riboflavin + 0.208977 L-Serine + 0.004201 Sulfate + 0.000215957 5,6,7,8-Tetrahydrofolate + 0.000215957 Thiamine diphosphate + 0.245675 L-Threonine + 0.0550478 L-Tryptophan + 0.133541 L-Tyrosine + 0.0968419 Undecaprenyl-diphospho-N-acetylmuramoyl-(N-acetylglucosamine)-L-ala-D-glu-meso-2,6-diaminopimeloyl-D-ala-D-ala + 0.139553 UTP + 0.409798 L-Valine + 0.000330231 Zinc => 52.2462 ADP + 52.2462 H+ + 52.242 Phosphate + 0.749462 Diphosphate in the cytosol. Biomass reaction, no gene assigned.
- L-Cysteine + O-Succinyl-L-homoserine => H+ + Succinate + L Cystathionine in the cytosol. O succinylhomoserine lyase  L cysteine, no gene assigned.
- H2O + L Cystathionine => 2-Oxobutanoate + L-Cysteine + Ammonium in the cytosol. Cystathionine g lyase, encoded by WP_049743890.1.
- H2O + L Cystathionine => L-Homocysteine + Ammonium + Pyruvate in the cytosol. Cystathionine b lyase, encoded by WP_049747493.1.